Multi-process regulation > Rop-GTPase regulatory system > GTPase interactive protein kinase (RBK/RRK)
Solanum lycopersicum, MapMan bin assignment (PLAZA 5.0)

Identifier: 27.4.7
Parent bin: Multi-process regulation > Rop-GTPase regulatory system

Genes assigned to this bin (7):
LOC101265650, LOC101267907, Solyc04g014410.4, Solyc07g006620.4, LOC101265279, Solyc11g010730.3, LOC101243824
